# Methane metabolism - Kineobactrum salinum
KEGG pathway kim00680
Organism: Kineobactrum salinum (Prokaryotes > Bacteria > other Gammaproteobacteria > Kineobactrum)
The steps and any description are KEGG's general ones. This genome's genes are matched to them by orthology.
Class: Metabolism > Energy metabolism

Serine biosynthesis, glycerate-3P => serine (module M00020, complete in this genome):
(1) 3-Phospho-D-glycerate => 3-Phosphonooxypyruvate. 3-Phospho-D-glycerate + NAD+ <=> 3-Phosphonooxypyruvate + NADH + H+ (R01513, EC 1.1.1.95). Catalysed by D-3-phosphoglycerate dehydrogenase / 2-oxoglutarate reductase: serA (G3T16_08830), G3T16_20570.
(2) 3-Phosphonooxypyruvate => O-Phospho-L-serine. O-Phospho-L-serine + 2-Oxoglutarate <=> 3-Phosphonooxypyruvate + L-Glutamate (R04173, EC 2.6.1.52). Catalysed by phosphoserine aminotransferase: serC (G3T16_03950).
(3) O-Phospho-L-serine => L-Serine. O-Phospho-L-serine + H2O <=> L-Serine + Orthophosphate (R00582, EC 3.1.3.3). Catalysed by phosphoserine phosphatase: serB (G3T16_10690); phosphoserine / homoserine phosphotransferase: thrH (G3T16_00215).

F420 biosynthesis, archaea (module M00378, partly present):
(1) 5-Amino-6-(1-D-ribitylamino)uracil => 5-Amino-5-(4-hydroxybenzyl)-6-(D-ribitylimino)-5,6-dihydrouracil. 5-Amino-6-(1-D-ribitylamino)uracil + L-Tyrosine + S-Adenosyl-L-methionine <=> 5-Amino-5-(4-hydroxybenzyl)-6-(D-ribitylimino)-5,6-dihydrouracil + Iminoglycine + L-Methionine + 5'-Deoxyadenosine (R12161, EC 2.5.1.147). Catalysed by FO synthase: cofH (G3T16_02855).
(2) 5-Amino-5-(4-hydroxybenzyl)-6-(D-ribitylimino)-5,6-dihydrouracil => 7,8-Didemethyl-8-hydroxy-5-deazariboflavin. 5-Amino-5-(4-hydroxybenzyl)-6-(D-ribitylimino)-5,6-dihydrouracil + S-Adenosyl-L-methionine <=> 7,8-Didemethyl-8-hydroxy-5-deazariboflavin + Ammonia + L-Methionine + 5'-Deoxyadenosine (R12162, EC 4.3.1.32). Catalysed by FO synthase: cofH.
(3) New starting compound: (2S)-2-Phospholactate => (2S)-Lactyl-2-diphospho-5'-guanosine. Reaction R09397. No gene is listed for this step.
(4) (2S)-Lactyl-2-diphospho-5'-guanosine + 7,8-Didemethyl-8-hydroxy-5-deazariboflavin => Coenzyme F420-0. 7,8-Didemethyl-8-hydroxy-5-deazariboflavin + (2S)-Lactyl-2-diphospho-5'-guanosine <=> Coenzyme F420-0 + GMP (R09398, EC 2.7.8.28). Catalysed by LPPG:FO 2-phospho-L-lactate transferase: G3T16_02860.
(5) Coenzyme F420-0 => Coenzyme F420-1. Coenzyme F420-0 + GTP + L-Glutamate <=> Coenzyme F420-1 + GDP + Orthophosphate (R09399, EC 6.3.2.31). Catalysed by coenzyme F420-0:L-glutamate ligase / coenzyme F420-1:gamma-L-glutamate ligase: cofE (G3T16_02865).
(6) Coenzyme F420-1 => Coenzyme F420. Coenzyme F420-1 + GTP + L-Glutamate <=> Coenzyme F420 + GDP + Orthophosphate (R09400, EC 6.3.2.34). Catalysed by coenzyme F420-0:L-glutamate ligase / coenzyme F420-1:gamma-L-glutamate ligase: cofE.

Formaldehyde assimilation, ribulose monophosphate pathway (module M00345, partly present):
(1) D-Ribulose 5-phosphate + Formaldehyde => D-arabino-Hex-3-ulose 6-phosphate. Reaction R05338. No gene is listed for this step.
(2) D-arabino-Hex-3-ulose 6-phosphate => D-Fructose 6-phosphate. Reaction R05339. No gene is listed for this step.
(3) D-Fructose 6-phosphate => D-Fructose 1,6-bisphosphate. ATP + D-Fructose 6-phosphate <=> ADP + D-Fructose 1,6-bisphosphate (R00756, EC 2.7.1.11). Catalysed by ATP-dependent phosphofructokinase / diphosphate-dependent phosphofructokinase: G3T16_05115.
(4) D-Fructose 1,6-bisphosphate <=> D-Glyceraldehyde 3-phosphate. D-Fructose 1,6-bisphosphate <=> Glycerone phosphate + D-Glyceraldehyde 3-phosphate (R01068, EC 4.1.2.13). Catalysed by fructose-bisphosphate aldolase, class II: G3T16_08905.

Further reactions:
- Glycine => L-Serine. 5,10-Methylenetetrahydrofolate + Glycine + H2O <=> Tetrahydrofolate + L-Serine (R00945, EC 2.1.2.1). Catalysed by glycine hydroxymethyltransferase: G3T16_12710.
- Phosphoenolpyruvate => Oxaloacetate. Orthophosphate + Oxaloacetate <=> H2O + Phosphoenolpyruvate + CO2 (R00345, EC 4.1.1.31). Catalysed by phosphoenolpyruvate carboxylase: ppc (G3T16_01290).
- 5,10-Methylenetetrahydromethanopterin => 5-Methyl-5,6,7,8-tetrahydromethanopterin. 5,10-Methylenetetrahydromethanopterin + Reduced coenzyme F420 <=> 5-Methyl-5,6,7,8-tetrahydromethanopterin + Coenzyme F420 (R04464, EC 1.5.98.2). Catalysed by 5,10-methylenetetrahydromethanopterin reductase: G3T16_19900.
- Acetate <=> Acetyl phosphate. ATP + Acetate <=> ADP + Acetyl phosphate (R00315, EC 2.7.2.1). Catalysed by acetate kinase: G3T16_10680.
- Acetate <=> Acetyl-CoA. ATP + Acetate + CoA <=> AMP + Diphosphate + Acetyl-CoA (R00235, EC 6.2.1.1). Catalysed by acetyl-CoA synthetase: acs (G3T16_05180), G3T16_08975, G3T16_16850.
- L-Serine => 5,10-Methylenetetrahydromethanopterin. L-Serine + 5,6,7,8-Tetrahydromethanopterin <=> 5,10-Methylenetetrahydromethanopterin + Glycine + H2O (R09099, EC 2.1.2.1). Catalysed by glycine hydroxymethyltransferase: G3T16_12710.
- Enolpyruvoyl-2-diphospho-5'-guanosine + 7,8-Didemethyl-8-hydroxy-5-deazariboflavin => Dehydro coenzyme F420-0. Enolpyruvoyl-2-diphospho-5'-guanosine + 7,8-Didemethyl-8-hydroxy-5-deazariboflavin <=> GMP + Dehydro coenzyme F420-0 (R12648, EC 2.7.8.28). Catalysed by LPPG:FO 2-phospho-L-lactate transferase: G3T16_02860.
- Formate => CO2. Formate + NAD+ <=> H+ + CO2 + NADH (R00519, EC 1.17.1.9). Catalysed by formate dehydrogenase major subunit: fdhF (G3T16_07840); formate dehydrogenase iron-sulfur subunit: G3T16_07845; formate dehydrogenase subunit delta: G3T16_07830; formate dehydrogenase subunit gamma: G3T16_07850.
- Pyruvate => Phosphoenolpyruvate. ATP + Pyruvate + H2O <=> AMP + Phosphoenolpyruvate + Orthophosphate (R00199, EC 2.7.9.2). Catalysed by pyruvate, water dikinase: ppsA (G3T16_01040).
- Methylamine => Formaldehyde. Methylamine + H2O + 2 Amicyanin <=> Formaldehyde + Ammonia + 2 Reduced amicyanin + 2 H+ (R00606, EC 1.4.9.1). Catalysed by methylamine dehydrogenase heavy chain: G3T16_03325.
- S-(Hydroxymethyl)glutathione => S-Formylglutathione. S-(Hydroxymethyl)glutathione + NAD+ <=> S-Formylglutathione + NADH + H+ (R06983, EC 1.1.1.284). Catalysed by S-(hydroxymethyl)glutathione dehydrogenase / alcohol dehydrogenase: G3T16_06260.
- S-Formylglutathione => Formate. S-Formylglutathione + H2O <=> Formate + Glutathione (R00527, EC 3.1.2.12). Catalysed by S-formylglutathione hydrolase: fghA (G3T16_02610).

Modules complete in this genome:
- Serine biosynthesis, glycerate-3P => serine (M00020)
